# Protein modification > phosphorylation > CMGC protein kinase superfamily > protein kinase (DYRK)

Organism: Chlamydomonas reinhardtii
Source: MapMan bin assignment (PLAZA 5.0)

Genes assigned to this bin (5):
CHLRE_02g146500v5, CHLRE_01g008550v5, CHLRE_06g248850v5, CHLRE_07g337300v5, CHLRE_08g381950v5

Identifier: 18.4.3.3
Parent bin: Protein modification > phosphorylation > CMGC protein kinase superfamily
